Pathway: Atrazine degradation - Thiorhodovibrio frisius
KEGG pathway tfri00791
Organism: Thiorhodovibrio frisius (Prokaryotes > Bacteria > other Gammaproteobacteria > Thiorhodovibrio)
Genes are placed on KEGG's reference pathway by orthology. The organism may not use every step.
Only part of this genome's gene assignments is listed here.
Class: Metabolism > Xenobiotics biodegradation and metabolism

Reactions:
- Urea => CO2. Urea + H2O <=> CO2 + 2 Ammonia (R00131, EC 3.5.1.5). Catalysed by urease subunit alpha: ureC (Thiofri_01308); urease subunit beta: ureB (Thiofri_01307); urease subunit gamma: ureA (Thiofri_01306).
- Urea => HCO3-. Urea + 2 H2O <=> HCO3- + 2 Ammonia (R13420, EC 3.5.1.5). Catalysed by urease subunit alpha: ureC; urease subunit beta: ureB; urease subunit gamma: ureA.
